# Cell cycle organisation > organellar DNA replication > DNA gyrase complex > subunit B

Organism: Petunia axillaris
Source: MapMan bin assignment (PLAZA 5.0)

Genes assigned to this bin (1):
- Peaxi162Scf00076g00421

Identifier: 13.5.3.2
Parent bin: Cell cycle organisation > organellar DNA replication > DNA gyrase complex
